Organism: Glycine max
Source: MapMan bin assignment (MapMan store resource 533)

Genes assigned to this bin (15):
LOC100790829, LOC100782495, LOC100806029, LOC100806426, LOC100786758, LOC100798940, LOC100812353, glyma.15g204700, LOC100790432, glyma.15g204600, glyma.15g204500, glyma.02g053400, LOC100790814, glyma.u043100, glyma.18g038300

MapMan bin: Chromatin organisation > DNA methylation > RNA-directed DNA methylation (RdDM) pathway > regulatory protein (IDN/IDP)
Identifier: 12.5.1.3
Parent bin: Chromatin organisation > DNA methylation > RNA-directed DNA methylation (RdDM) pathway
